A KEGG organism pathway
Organism: Reichenbachiella carrageenanivorans (Prokaryotes > Bacteria > Bacteroidota > Reichenbachiella)
Projected from a reference pathway through KEGG orthologs, so not all of it need apply to this organism.

Genes
  N7E81_14185: acyl-CoA dehydrogenase family protein [K00232; EC 1.3.3.6]
  N7E81_02620: AMP-binding protein [K01897; EC 6.2.1.3]
  N7E81_06335: long-chain fatty acid--CoA ligase [K01897; EC 6.2.1.3]
  N7E81_08460: NADP-dependent isocitrate dehydrogenase [K00031; EC 1.1.1.42]
  N7E81_18280: hydroxymethylglutaryl-CoA lyase [K01640; EC 4.1.3.4]
  N7E81_17340: catalase [K03781; EC 1.11.1.6]
  N7E81_09575: superoxide dismutase [K04564; EC 1.15.1.1]

Name of this pathway: Peroxisome - Reichenbachiella carrageenanivorans
KEGG pathway rcg04146
Class: Cellular Processes > Transport and catabolism
